# Redox homeostasis > thiol-based redox regulation > peroxiredoxin activities > 1-Cys peroxiredoxin (1-CysPrx)

Organism: Tarenaya hassleriana
Source: MapMan bin assignment (PLAZA 5.0)

Genes assigned to this bin (1):
- THA.LOC104821806

Identifier: 10.4.2.3
Parent bin: Redox homeostasis > thiol-based redox regulation > peroxiredoxin activities
